FAD biosynthesis in Paenibacillus rhizosphaerae

Class: Cofactor biosynthesis. Proteins placed by automatic annotation (unreviewed entries).

Sub-pathway: FAD from FMN
Step 1 of 1: FAD synthase (EC 2.7.7.2); riboflavin kinase (EC 2.7.1.26). Genes: BK138_07860 (A0A1R1F2X8)
  FMN + ATP + H(+) = FAD + diphosphate [RHEA:17237]
  riboflavin + ATP = FMN + ADP + H(+) [RHEA:14357]
